L-methionine biosynthesis via salvage pathway in Strigamia maritima

Class: Amino-acid biosynthesis. Proteins placed by automatic annotation (unreviewed entries).

Sub-pathway: S-methyl-5-thio-alpha-D-ribose 1-phosphate from S-methyl-5'-thioadenosine (phosphorylase route)
Step 1 of 1: S-methyl-5'-thioadenosine phosphorylase (EC 2.4.2.28). Genes: SMAR014393 (T1JKL3)
  S-methyl-5'-thioadenosine + phosphate = 5-(methylsulfanyl)-alpha-D-ribose 1-phosphate + adenine [RHEA:11852]

Sub-pathway: L-methionine from S-methyl-5-thio-alpha-D-ribose 1-phosphate
Step 1 of 6: S-methyl-5-thioribose-1-phosphate isomerase (EC 5.3.1.23). Genes: SMAR015290 (T1JN61)
  5-(methylsulfanyl)-alpha-D-ribose 1-phosphate = 5-(methylsulfanyl)-D-ribulose 1-phosphate [RHEA:19989]
Step 2 of 6: methylthioribulose 1-phosphate dehydratase (EC 4.2.1.109). Genes: SMAR007239 (T1J123)
  5-(methylsulfanyl)-D-ribulose 1-phosphate = 5-methylsulfanyl-2,3-dioxopentyl phosphate + H2O [RHEA:15549]
Step 3 of 6: acireductone synthase (EC 3.1.3.77). Genes: SMAR014483 (T1JKV3)
  5-methylsulfanyl-2,3-dioxopentyl phosphate + H2O = 1,2-dihydroxy-5-(methylsulfanyl)pent-1-en-3-one + phosphate [RHEA:21700]
Step 5 of 6: acireductone dioxygenase (Ni(2+)-requiring) (EC 1.13.11.53); acireductone dioxygenase (Fe(2+)-requiring) (EC 1.13.11.54). Genes: SMAR004492 (T1ITN9)
  1,2-dihydroxy-5-(methylsulfanyl)pent-1-en-3-one + O2 = 3-(methylsulfanyl)propanoate + CO + formate + 2 H(+) [RHEA:14161]
  1,2-dihydroxy-5-(methylsulfanyl)pent-1-en-3-one + O2 = 4-methylsulfanyl-2-oxobutanoate + formate + 2 H(+) [RHEA:24504]
